L-asparagine biosynthesis in Sellimonas intestinalis

Class: Amino-acid biosynthesis. Proteins placed by automatic annotation (unreviewed entries).

Sub-pathway: L-asparagine from L-aspartate (ammonia route)
Step 1 of 1: aspartate--ammonia ligase (EC 6.3.1.1). Genes: asnA (DW016_00270, A0A3E3K5A0)
  L-aspartate + NH4(+) + ATP = L-asparagine + AMP + diphosphate + H(+) [RHEA:11372]
